Chromatin organisation > post-translational histone modification > histone arginine methylation > TDRD3-TOP3B methyl-arginine reader complex > reader component TDRD3
Miscanthus sinensis, MapMan bin assignment (PLAZA 5.0)

Identifier: 12.3.4.3.1
Parent bin: Chromatin organisation > post-translational histone modification > histone arginine methylation > TDRD3-TOP3B methyl-arginine reader complex

Genes assigned to this bin (2):
- Misin06G038600
- Misin05G061200
